Molybdopterin biosynthesis in Corallococcus terminator

Class: Cofactor biosynthesis. Proteins placed by automatic annotation (unreviewed entries).

Member: molybdopterin synthase (EC 2.8.1.12). Genes: D7V88_05040 (A0A3A8JSX8)
  2 [molybdopterin-synthase sulfur-carrier protein]-C-terminal-Gly-aminoethanethioate + cyclic pyranopterin phosphate + H2O = molybdopterin + 2 [molybdopterin-synthase sulfur-carrier protein]-C-terminal Gly-Gly + 2 H(+) [RHEA:26333]
Member: molybdopterin molybdotransferase (EC 2.10.1.1). Genes: D7V88_37010 (A0A3A8HRK4), D7V88_30390 (A0A3A8II10)
  adenylyl-molybdopterin + molybdate = Mo-molybdopterin + AMP + H(+) [RHEA:35047]
Member: GTP 3',8-cyclase (EC 4.1.99.22). Genes: moaA (D7V88_16080, A0A3A8IXS0)
  GTP + AH2 + S-adenosyl-L-methionine = (8S)-3',8-cyclo-7,8-dihydroguanosine 5'-triphosphate + 5'-deoxyadenosine + L-methionine + A + H(+) [RHEA:49576]
Member: cyclic pyranopterin monophosphate synthase (EC 4.6.1.17). Genes: moaC (D7V88_37295, A0A3A8HQC4)
  (8S)-3',8-cyclo-7,8-dihydroguanosine 5'-triphosphate = cyclic pyranopterin phosphate + diphosphate [RHEA:49580]
Other members. Genes: D7V88_21315 (A0A3A8IML6)
